Organism: Chroococcidiopsis thermalis PCC 7203. Proteins placed by automatic annotation (unreviewed entries).

Sub-pathway: FAD from FMN
Step 1 of 1: FAD synthase (EC 2.7.7.2); riboflavin kinase (EC 2.7.1.26). Genes: Chro_2066 (K9TYV9)
  FMN + ATP + H(+) = FAD + diphosphate [RHEA:17237]
  riboflavin + ATP = FMN + ADP + H(+) [RHEA:14357]

Pathway: FAD biosynthesis (cofactor biosynthesis) in Chroococcidiopsis thermalis PCC 7203.
